Organism: Fusarium odoratissimum. Proteins placed by automatic annotation (unreviewed entries).

Sub-pathway: UDP-alpha-D-glucuronate from UDP-alpha-D-glucose
Step 1 of 1: UDP-glucose 6-dehydrogenase (EC 1.1.1.22). Genes: FOC4_g10008184 (N1RHK2)
  UDP-alpha-D-glucose + 2 NAD(+) + H2O = UDP-alpha-D-glucuronate + 2 NADH + 3 H(+) [RHEA:23596]

Pathway: UDP-alpha-D-glucuronate biosynthesis (nucleotide-sugar biosynthesis) in Fusarium odoratissimum.
